phospholipid desaturation

Organism: Manihot esculenta
Source: CassavaCyc enzyme list, placed on PMN pathways by enzyme name (computationally predicted pathway/genome database)

Identifier: PWY-762
Synonyms: fatty acid desaturation; polyunsaturated phospholipid biosynthesis
Pathway class: Phospholipid Biosynthesis
Evidence in the reference record: experimental
References: PMID 10677432

Summary (from the reference record of this pathway):
Fatty acids constitute a major component of plant membranes in the form of glycerolipids, mainly phosphoglycerolipids and glycosylglycerolipids. The majority of them have C16 or C18 carbon chains and are attached to the sn-1 and sn-2 positions of the glycerol backbone. In Arabidopsis, the major fatty acids are C16:0, C16:1, C16:2, C16:3, C18:1, C18:2, and C18:3. Unsaturated fatty acids are significant to membrane functions such as photosynthesis and cold tolerance. C16:3 and C18:3 together make up more than 90% of the fatty acid content of monogalactosyldiacylglycerol (MGDG), a major glycosylglycerolipid of leaf chloroplast membranes. C18:1 is desaturated from C18:0 in the form of stearoyl-ACP (oleate biosynthesis I (plants)) and is subsequently incorporated into glycerolipids. The rest of the unsaturated fatty acids, C16:1, C16:2, C16:3, C18:2 and C18:3, on the other hand, are desaturated from C16:0 or C18:1 after C16:0 and C18:1 are incorporated into glycerolipids. These latter desaturation processes are catalyzed by membrane-bound fatty acid desaturases, and occur in chloroplasts and ER. Fatty acid desaturation is best studied in Arabidopsis using desaturase mutants. The desaturation of phosphatidylglycerol occurs in the chloroplast, and the desaturation of phosphatidylcholine occurs in the ER. Note that desaturation occurs on both sn-1 and sn-2 acyl chains, and that the order of the desaturation steps on one chain versus the other is not known. Here, all the possible steps are presented.

Reaction steps:
1. 1-oleoyl-2-oleoyl-phosphatidylcholine + dioxygen + 2 ferrocytochrome b5 + 2 H+ => 1-linoleoyl-2-oleoyl-phosphatidylcholine + 2 H2O + 2 ferricytochrome b5 (EC 1.14.19.22; RXN-8320)
   no enzyme is linked to this step in the database
2. 1-linoleoyl-2-oleoyl-phosphatidylcholine + dioxygen + 2 ferrocytochrome b5 + 2 H+ => 1-α-linolenoyl-2-oleoyl-phosphatidylcholine + 2 H2O + 2 ferricytochrome b5 (EC 1.14.19.25; RXN-8321)
   no enzyme is linked to this step in the database
3. 1-α-linolenoyl-2-oleoyl-phosphatidylcholine + dioxygen + 2 ferrocytochrome b5 + 2 H+ => 1-α-linolenoyl-2-linoleoyl-phosphatidylcholine + 2 H2O + 2 ferricytochrome b5 (EC 1.14.19.22; RXN-8330)
   no enzyme is linked to this step in the database
4. 1-oleoyl-2-oleoyl-phosphatidylcholine + dioxygen + 2 ferrocytochrome b5 + 2 H+ => 1-oleoyl-2-linoleoyl-phosphatidylcholine + 2 H2O + 2 ferricytochrome b5 (EC 1.14.19.22; RXN-8327)
   no enzyme is linked to this step in the database
5. 1-oleoyl-2-linoleoyl-phosphatidylcholine + dioxygen + 2 ferrocytochrome b5 + 2 H+ => 1-linoleoyl-2-linoleoyl-phosphatidylcholine + 2 H2O + 2 ferricytochrome b5 (EC 1.14.19.22; RXN-8322)
   no enzyme is linked to this step in the database
6. 1-linoleoyl-2-linoleoyl-phosphatidylcholine + dioxygen + 2 ferrocytochrome b5 + 2 H+ => 1-α-linolenoyl-2-linoleoyl-phosphatidylcholine + 2 H2O + 2 ferricytochrome b5 (EC 1.14.19.25; RXN-8323)
   no enzyme is linked to this step in the database
7. 1-α-linolenoyl-2-linoleoyl-phosphatidylcholine + dioxygen + 2 ferrocytochrome b5 + 2 H+ => 1-α-linolenoyl-2-α-linolenoyl-phosphatidylcholine + 2 H2O + 2 ferricytochrome b5 (EC 1.14.19.25; RXN-8331)
   no enzyme is linked to this step in the database
   follows step 3
8. 1-oleoyl-2-linoleoyl-phosphatidylcholine + dioxygen + 2 ferrocytochrome b5 + 2 H+ => 1-oleoyl-2-α-linolenoyl-phosphatidylcholine + 2 H2O + 2 ferricytochrome b5 (EC 1.14.19.25; RXN-8326)
   no enzyme is linked to this step in the database
   follows step 4
9. 1-oleoyl-2-α-linolenoyl-phosphatidylcholine + dioxygen + 2 ferrocytochrome b5 + 2 H+ => 1-linoleoyl-2-α-linolenoyl-phosphatidylcholine + 2 H2O + 2 ferricytochrome b5 (EC 1.14.19.22; RXN-8324)
   no enzyme is linked to this step in the database
10. 1-linoleoyl-2-oleoyl-phosphatidylcholine + dioxygen + 2 ferrocytochrome b5 + 2 H+ => 1-linoleoyl-2-linoleoyl-phosphatidylcholine + 2 H2O + 2 ferricytochrome b5 (EC 1.14.19.22; RXN-8328)
   no enzyme is linked to this step in the database
   follows step 1
11. 1-linoleoyl-2-linoleoyl-phosphatidylcholine + dioxygen + 2 ferrocytochrome b5 + 2 H+ => 1-linoleoyl-2-α-linolenoyl-phosphatidylcholine + 2 H2O + 2 ferricytochrome b5 (EC 1.14.19.25; RXN-8329)
   no enzyme is linked to this step in the database
   follows step 5
12. 1-linoleoyl-2-α-linolenoyl-phosphatidylcholine + dioxygen + 2 ferrocytochrome b5 + 2 H+ => 1-α-linolenoyl-2-α-linolenoyl-phosphatidylcholine + 2 H2O + 2 ferricytochrome b5 (EC 1.14.19.25; RXN-8325)
   no enzyme is linked to this step in the database
   follows step 9
13. 1-oleoyl-2-palmitoyl-phosphatidylglycerol + dioxygen + 2 reduced ferredoxin [iron-sulfur] cluster + 2 H+ => 1-linoleoyl-2-palmitoyl-phosphatidylglycerol + 2 H2O + 2 oxidized ferredoxin [iron-sulfur] cluster (EC 1.14.19.23; RXN-8316)
   enzyme: 1-18:1-2-16:0-phosphatidylglycerol desaturase, encoded by Manes.15G073200
14. 1-linoleoyl-2-palmitoyl-phosphatidylglycerol + dioxygen + 2 reduced ferredoxin [iron-sulfur] cluster + 2 H+ => 1-α-linolenoyl-2-palmitoyl-phosphatidylglycerol + 2 H2O + 2 oxidized ferredoxin [iron-sulfur] cluster (EC 1.14.19.35; RXN-8317)
   enzyme: 1-18:2-2-16:0-phosphatidylglycerol desaturase, encoded by Manes.15G073200
15. 1-α-linolenoyl-2-palmitoyl-phosphatidylglycerol + dioxygen + 2 reduced ferredoxin [iron-sulfur] cluster + 2 H+ => 1-α-linolenoyl-2-(3E)-hexadecenoyl-phosphatidylglycerol + 2 H2O + 2 oxidized ferredoxin [iron-sulfur] cluster (EC 1.14.19.43; RXN-8319)
   enzyme: 1-18:3-2-16:0-phosphatidylglycerol desaturase, encoded by Manes.15G073200
16. 1-oleoyl-2-palmitoyl-phosphatidylglycerol + dioxygen + 2 reduced ferredoxin [iron-sulfur] cluster + 2 H+ => 1-oleoyl-2-(3E)-hexadecenoyl-phosphatidylglycerol + 2 H2O + 2 oxidized ferredoxin [iron-sulfur] cluster (EC 1.14.19.43; RXN-1725)
   enzyme: 1-18:1-2-16:0-phosphatidylglycerol desaturase, encoded by Manes.15G073200
17. 1-oleoyl-2-(3E)-hexadecenoyl-phosphatidylglycerol + dioxygen + 2 reduced ferredoxin [iron-sulfur] cluster + 2 H+ => 1-linoleoyl-2-(3E)-hexadecenoyl-phosphatidylglycerol + 2 H2O + 2 oxidized ferredoxin [iron-sulfur] cluster (EC 1.14.19.23; RXN-1726)
   no enzyme is linked to this step in the database
18. 1-linoleoyl-2-palmitoyl-phosphatidylglycerol + dioxygen + 2 reduced ferredoxin [iron-sulfur] cluster + 2 H+ => 1-linoleoyl-2-(3E)-hexadecenoyl-phosphatidylglycerol + 2 H2O + 2 oxidized ferredoxin [iron-sulfur] cluster (EC 1.14.19.43; RXN-8318)
   enzyme: 1-18:2-2-16:0-phosphatidylglycerol desaturase, encoded by Manes.15G073200
   follows step 13
19. 1-linoleoyl-2-(3E)-hexadecenoyl-phosphatidylglycerol + dioxygen + 2 reduced ferredoxin [iron-sulfur] cluster + 2 H+ => 1-α-linolenoyl-2-(3E)-hexadecenoyl-phosphatidylglycerol + 2 H2O + 2 oxidized ferredoxin [iron-sulfur] cluster (EC 1.14.19.35; RXN-1727)
   no enzyme is linked to this step in the database
   follows step 17
20. 1-palmitoyl-2-oleoyl-phosphatidylcholine + dioxygen + 2 ferrocytochrome b5 + 2 H+ => 1-palmitoyl-2-linoleoyl-phosphatidylcholine + 2 H2O + 2 ferricytochrome b5 (EC 1.14.19.22; RXN-8360)
   no enzyme is linked to this step in the database
21. 1-palmitoyl-2-linoleoyl-phosphatidylcholine + dioxygen + 2 ferrocytochrome b5 + 2 H+ => 1-palmitoyl-2-α-linolenoyl-phosphatidylcholine + 2 H2O + 2 ferricytochrome b5 (EC 1.14.19.25; RXN-8361)
   no enzyme is linked to this step in the database

Genes (1): Manes.15G073200
